EMBL GEMs Chloracidobacterium thermophilum B: Transport, Outer Membrane
Organism: Chloracidobacterium thermophilum B
9 reactions and 2 genes.
The model file names no subsystems; reactions are grouped by the subsystem or pathway that their identifiers have in BiGG, VMH, KEGG or MetaCyc, so a group may be only a fragment of its pathway.

reaction | equation | compartment | EC | gene rule | PMID
3OXOADPt LPAREN ex RPAREN | 3-Oxoadipate [extracellular space] <-> 3-Oxoadipate [periplasm] | several | - | - | -
4-Hydroxybenzoate transport (extracellular) | 4-Hydroxybenzoate [extracellular space] <-> 4-Hydroxybenzoate [periplasm] | several | - | WP_014101459.1 or WP_081464733.1 | -
Arsenate transporter (extracellular to periplasm) | Arsenate [extracellular space] <-> Arsenate [periplasm] | several | - | WP_014101459.1 or WP_081464733.1 | -
Guanine transport via diffusion (extracellular to periplasm) | Guanine [extracellular space] <-> Guanine [periplasm] | several | - | WP_014101459.1 or WP_081464733.1 | -
4-hydroxyphenylacetate transport via diffusion (extracellular to periplasm) | 4-Hydroxyphenylacetate [extracellular space] <-> 4-Hydroxyphenylacetate [periplasm] | several | - | - | -
KDO(2)-lipid IV A transport via vector (periplasm to extracellular) | KDO(2)-lipid IV(A) [periplasm] -> KDO(2)-lipid IV(A) [extracellular space] | several | - | - | -
Oxalate:Formate antiporter (extracellular to periplasm) | Oxalate [extracellular space] <-> Oxalate [periplasm] | several | - | WP_014101459.1 or WP_081464733.1 | -
Salmochelin S4 Fe III transport via ton system extracellular | H+ [periplasm] + Salmochelin-S4-Fe-III [extracellular space] -> H+ [cytosol] + Salmochelin-S4-Fe-III [periplasm] | several | - | - | -
Toluene  outer membrane porin transport | Toluene [extracellular space] <-> Toluene [periplasm] | several | - | WP_014101459.1 or WP_081464733.1 | -

Genes: WP_014101459.1, WP_081464733.1